TP53 Regulates Transcription of Cell Cycle Genes

Organism: Gallus gallus
Source: Reactome R-GGA-6791312; GO: DNA damage response, signal transduction by p53 class mediator (GO:0030330)

Inferred computationally, by protein orthology, from the curated human pathway; names of forms and residue numbers follow that pathway's proteins.

Part of: Transcriptional Regulation by TP53
Contains the pathways:
- TP53 regulates transcription of additional cell cycle genes whose exact role in the p53 pathway remain uncertain
- TP53 Regulates Transcription of Genes Involved in G1 Cell Cycle Arrest
- TP53 Regulates Transcription of Genes Involved in G2 Cell Cycle Arrest

References, PMID: 9184226, 10891498, 22252318, 26122615, 11574543, 7973727, 11814693, 17146433, 24096481, 9712883, 8242751, 9671765, 12692263, 22802529, 18431400, 12897130, 18719709, 20817677, 19276069, 20460379, 18337750, 16160013, 22802528, 11812999, 7784094, 9659898, 8944033, 11896574, 15186775, 16772293, 20352051, 24739573, 22172947, 16140933, 14968113, 23236473, 20531387, 23485469, 10524633, 15574328, 8242752, 9780002, 17719541

Members (sub-pathways included) (28): AURKB, BTG2, CCNA1, CCNA2, CCNE1, CCNE2, CDK2, CDKN1A, CDKN1B, CENPJ, CNOT1, CNOT10, CNOT11, CNOT4, CNOT6, CNOT6L, CNOT7, CNOT8, CNOT9, E2F7, E2F8, NPM1, PCNA, PLK2, RCJMB04_10j11, SFN, TNKS1BP1, gadd45